One carbon pool by folate - Salinispora arenicola
KEGG pathway saq00670
Organism: Salinispora arenicola (Prokaryotes > Bacteria > Actinomycetota > Salinispora)
Genes are placed on KEGG's reference pathway by orthology. The organism may not use every step.
Class: Metabolism > Metabolism of cofactors and vitamins

[C1-unit interconversion, prokaryotes (module M00140, partly present)]
1. Tetrahydrofolate <=> 5,10-Methylenetetrahydrofolate. 5,10-Methylenetetrahydrofolate + Glycine + H2O <=> Tetrahydrofolate + L-Serine (R00945, EC 2.1.2.1). Catalysed by glycine hydroxymethyltransferase: Sare_2234.
2. 5,10-Methylenetetrahydrofolate <=> 5,10-Methenyltetrahydrofolate. 5,10-Methylenetetrahydrofolate + NADP+ <=> 5,10-Methenyltetrahydrofolate + NADPH (R01220, EC 1.5.1.5). Catalysed by methylenetetrahydrofolate dehydrogenase (NADP+) / methenyltetrahydrofolate cyclohydrolase: Sare_4175, Sare_0067.
3. 5,10-Methenyltetrahydrofolate <=> 10-Formyltetrahydrofolate. 5,10-Methenyltetrahydrofolate + H2O <=> 10-Formyltetrahydrofolate + H+ (R01655, EC 3.5.4.9). Catalysed by methylenetetrahydrofolate dehydrogenase (NADP+) / methenyltetrahydrofolate cyclohydrolase: Sare_4175, Sare_0067.
4. 10-Formyltetrahydrofolate <=> Tetrahydrofolate. Reaction R00943. No gene is listed for this step.

[Further reactions]
  5-Methyltetrahydrofolate <=> Tetrahydrofolate. 5-Methyltetrahydrofolate + L-Homocysteine <=> Tetrahydrofolate + L-Methionine (R00946, EC 2.1.1.13). Catalysed by 5-methyltetrahydrofolate--homocysteine methyltransferase: Sare_2325.
  Tetrahydrofolate <=> 5,10-Methylenetetrahydrofolate. [Protein]-S8-aminomethyldihydrolipoyllysine + Tetrahydrofolate <=> Dihydrolipoylprotein + 5,10-Methylenetetrahydrofolate + Ammonia (R04125, EC 2.1.2.10). Catalysed by glycine cleavage system T protein (aminomethyltransferase): Sare_3548.
  5,10-Methylenetetrahydrofolate <=> Tetrahydrofolate. 5,10-Methylenetetrahydrofolate + dUMP + NADPH + H+ <=> Tetrahydrofolate + dTMP + NADP+ (R06613, EC 2.1.1.148). Catalysed by thymidylate synthase (FAD): Sare_1346.
  5,10-Methylenetetrahydrofolate => 5-Methyltetrahydrofolate. 5-Methyltetrahydrofolate + NAD+ <=> 5,10-Methylenetetrahydrofolate + NADH + H+ (R07168, EC 1.5.1.54). Catalysed by methylenetetrahydrofolate reductase (NADH): Sare_3477.
  5,10-Methenyltetrahydrofolate => Folinic acid. Folinic acid <=> 5,10-Methenyltetrahydrofolate + H2O (R02300, EC 2.1.2.10). Catalysed by glycine cleavage system T protein (aminomethyltransferase): Sare_3548.
  Folinic acid => 5,10-Methenyltetrahydrofolate. ATP + Folinic acid + H+ <=> ADP + Orthophosphate + 5,10-Methenyltetrahydrofolate (R02301, EC 6.3.3.2). Catalysed by 5-formyltetrahydrofolate cyclo-ligase: Sare_0690.
  5,10-Methenyltetrahydrofolate => Tetrahydrofolate. 5'-Phosphoribosylglycinamide + 5,10-Methenyltetrahydrofolate + H2O <=> 5'-Phosphoribosyl-N-formylglycinamide + Tetrahydrofolate (R04326, EC 2.1.2.2). Catalysed by phosphoribosylglycinamide formyltransferase 1: Sare_4198.
  10-Formyltetrahydrofolate => Tetrahydrofolate. L-Methionyl-tRNA + 10-Formyltetrahydrofolate <=> Tetrahydrofolate + N-Formylmethionyl-tRNA (R03940, EC 2.1.2.9). Catalysed by methionyl-tRNA formyltransferase: Sare_1862.
  10-Formyltetrahydrofolate <=> Tetrahydrofolate. 10-Formyltetrahydrofolate + 5'-Phosphoribosylglycinamide <=> Tetrahydrofolate + 5'-Phosphoribosyl-N-formylglycinamide (R04325, EC 2.1.2.2). Catalysed by phosphoribosylglycinamide formyltransferase 1: Sare_4198.
  10-Formyltetrahydrofolate <=> Tetrahydrofolate. 10-Formyltetrahydrofolate + 1-(5'-Phosphoribosyl)-5-amino-4-imidazolecarboxamide <=> Tetrahydrofolate + 1-(5'-Phosphoribosyl)-5-formamido-4-imidazolecarboxamide (R04560, EC 2.1.2.3). Catalysed by phosphoribosylaminoimidazolecarboxamide formyltransferase / IMP cyclohydrolase: Sare_4197, Sare_0565.

[Modules complete in this genome]
  Methionine degradation (M00035)
  Cysteine biosynthesis, homocysteine + serine => cysteine (M00338)
  Betaine biosynthesis, choline => betaine (M00555)
  Glycine cleavage system (M00621)
